Organism: Homo sapiens
Evidence: text mining, prediction, high-throughput screens or automatic expansion of pathway diagrams; not curated as such by hand

Text-mined or predicted regulation:
- Transcription factors without a cited paper, each regulates transcription of [this gene product]: CEBPA, CTCF, E2F4, ETS1, HNF4A, TP53 [PAZAR, DoRothEA confidence D]; EGR1 [JASPAR, PAZAR, DoRothEA confidence C]

Target: MTX3
Identifier: Q5HYI7
Protein name: Metaxin-3